MapMan bin: Multi-process regulation > G-protein-dependent signalling > heterotrimeric G-protein complex > component beta
Species: Oryza brachyantha
Database: MapMan bin assignment (PLAZA 5.0)
Identifier: 27.9.2.3
Parent bin: Multi-process regulation > G-protein-dependent signalling > heterotrimeric G-protein complex

Genes assigned to this bin (1):
- OB03G36380
